Solute transport > carrier-mediated transport > MOP superfamily > MATE family
Selaginella moellendorffii, MapMan bin assignment (PLAZA 5.0)

Identifier: 24.2.4.1
Parent bin: Solute transport > carrier-mediated transport > MOP superfamily
Child terms with annotated genes: Solute transport > carrier-mediated transport > MOP superfamily > MATE family > metabolite transporter (DTX) (18); Solute transport > carrier-mediated transport > MOP superfamily > MATE family > metabolite transporter (EDS5) (5); Solute transport > carrier-mediated transport > MOP superfamily > MATE family > metal-citrate complex transporter (FRD) (3)

Solute transport > carrier-mediated transport > MOP superfamily > MATE family > metabolite transporter (DTX) (18):
- SMO116G0142
- SMO119G0114
- SMO367G0465
- SMO340G0084
- SMO134G0190
- SMO343G0033
- SMO268G0049
- SMO147G0165
- SMO169G0203
- SMO228G0188
- SMO169G0268
- SMO239G0076
- SMO201G0079
- SMO308G0078
- SMO119G0031
- SMO367G0107
- SMO165G0063
- SMO271G0119

Solute transport > carrier-mediated transport > MOP superfamily > MATE family > metabolite transporter (EDS5) (5):
- SMO173G0053
- SMO117G0297
- SMO361G0509
- SMO367G0202
- SMO200G0231

Solute transport > carrier-mediated transport > MOP superfamily > MATE family > metal-citrate complex transporter (FRD) (3):
- SMO134G0190
- SMO340G0084
- SMO347G0079
